Polypeptide chain elongation in Oceanospirillum sediminis

Class: Protein biosynthesis. Proteins placed by automatic annotation (unreviewed entries).

Other members. Genes: efp (H4O21_17490, A0A839IUP0)
